Taurine Metabolism (SMP0382135)

Organism: Roseburia inulinivorans DSM 16841
Category: Metabolite Pathway / Metabolic
Propagated by homology from SMP0000797

Description
Taurine enters into the cytoplasm through a taurine ATP-binding cassette (ABC) transporters. Once inside, the enzyme taurine dioxygenase encourages the interaction between taurine, oxoglutaric acid and oxygen resulting in the release of succinic acid, sulfite, aminoacetaldehyde, and carbon dioxide.

Proteins
Purine nucleoside phosphorylase

Genes in the diagram
ROSEINA2194_00077, ROSEINA2194_02714, ROSEINA2194_02661, ROSEINA2194_02715

Compounds and other labels in the diagram
Adenosine diphosphate; Adenosine triphosphate; Aminoacetaldehyde; Carbon dioxide; Hydrogen Ion; Oxoglutaric acid; Oxygen; Phosphate; Protein; Succinic acid; Sulfite; Taurine; Water